Organism: Pontibacillus marinus BH030004 = DSM 16465. Proteins placed by automatic annotation (unreviewed entries).

Member: glutathione gamma-glutamate hydrolase (EC 3.4.19.13); gamma-glutamyltransferase (EC 2.3.2.2). Genes: N783_09895 (A0A0A5G8K5)
  an S-substituted glutathione + H2O = an S-substituted L-cysteinylglycine + L-glutamate [RHEA:59468]
  glutathione + H2O = L-cysteinylglycine + L-glutamate [RHEA:28807]
  an N-terminal (5-L-glutamyl)-[peptide] + an alpha-amino acid = 5-L-glutamyl amino acid + an N-terminal L-alpha-aminoacyl-[peptide] [RHEA:23904]

Pathway: glutathione metabolism (sulfur metabolism) in Pontibacillus marinus BH030004 = DSM 16465.
